KEGG_SPLICING_FACTOR,_ARGININE/SERINE-RICH_1/9
Populus trichocarpa, PlantGSEA

splicing factor, arginine/serine-rich 1/9

Genes (5):
Potri.T134200, Potri.002G205000, Potri.013G015500, Potri.005G024600, Potri.014G129900
